Organism: Deinococcus puniceus. Proteins placed by automatic annotation (unreviewed entries).

Sub-pathway: (S)-tetrahydrodipicolinate from L-aspartate
Step 1 of 4: aspartate kinase (EC 2.7.2.4). Genes: SU48_07290 (A0A172T9W8)
  L-aspartate + ATP = 4-phospho-L-aspartate + ADP [RHEA:23776]
Step 2 of 4: aspartate-semialdehyde dehydrogenase (EC 1.2.1.11). Genes: asd (SU48_10775, A0A172TDA4)
  L-aspartate 4-semialdehyde + phosphate + NADP(+) = 4-phospho-L-aspartate + NADPH + H(+) [RHEA:24284]

Sub-pathway: L-lysine from DL-2,6-diaminopimelate
Step 1 of 1: diaminopimelate decarboxylase (EC 4.1.1.20). Genes: lysA (SU48_04295, A0A172T848)
  meso-2,6-diaminopimelate + H(+) = L-lysine + CO2 [RHEA:15101]

Pathway: L-lysine biosynthesis via DAP pathway (amino-acid biosynthesis) in Deinococcus puniceus.
